AMP biosynthesis via salvage pathway in Sakesphorus luctuosus

Class: Purine metabolism. Proteins placed by automatic annotation (unreviewed entries).

Sub-pathway: AMP from adenine
Step 1 of 1: adenine phosphoribosyltransferase (EC 2.4.2.7). Genes: Aprt (SAKLUC_R10918, A0A7K8Z630)
  AMP + diphosphate = 5-phospho-alpha-D-ribose 1-diphosphate + adenine [RHEA:16609]

Sub-pathway: AMP from adenosine
Step 1 of 1: adenosine kinase (EC 2.7.1.20). Genes: Adk (SAKLUC_R09814, A0A7K8YHE4)
  adenosine + ATP = AMP + ADP + H(+) [RHEA:20824]
